IMP biosynthesis via salvage pathway in Roseibium aggregatum

Class: Purine metabolism. Proteins placed by automatic annotation (unreviewed entries).

Sub-pathway: IMP from hypoxanthine
Step 1 of 1: hypoxanthine phosphoribosyltransferase (EC 2.4.2.8). Genes: hpt (LAL4801_04839, A0A0M6YC51)
  IMP + diphosphate = hypoxanthine + 5-phospho-alpha-D-ribose 1-diphosphate [RHEA:17973]
  GMP + diphosphate = guanine + 5-phospho-alpha-D-ribose 1-diphosphate [RHEA:25424]
